S-methyl-L-methionine cycle

Organism: Brassica rapa FPsc
Source: Brapa_fpscCyc enzyme list, placed on PMN pathways by enzyme name (computationally predicted pathway/genome database)

Identifier: PWY-5441
Synonyms: SMM cycle
Pathway class: L-methionine Salvage
Evidence in the reference record: experimental
References: PMID 12692340, 10747987

Summary (from the reference record of this pathway):
S-methylmethionine (SMM) is synthesized from methionine by methionine S-methyltransferase (MMT), a unique enzyme to plants. SMM has been hypothesized to be an essential methyl donor or transport form of sulfur. These remain to be tested. The SMM cycle has been hypothesized to rectify overshoots in the conversion of free methionine required for protein biosynthesis to adenosylmethionine in the SAM cycle (S-adenosyl-L-methionine cycle II) by providing a way to convert the methionine moiety locked up in adenosylmethionine back to free methionine. Alternatively, the SMM cycle has been hypothesized to regulate the cellular adenosylmethionine level hence the methylation ratio. Characterization of an Arabidopsis MMT knock-out mutant, which has a significant higher level of adenosylmethionine content and unaltered free methionine pool, indicates the SMM cycle contributes to regulation of cellular methylation ratio rather than preventing depletion of free methionine. SMM cycle operates through out the plant, and consumes one-half of the adenosylmethionine produced in the Arabidopsis leaves.

Reactions in order:
1. S-adenosyl-L-methionine + L-methionine => S-adenosyl-L-homocysteine + S-methyl-L-methionine (EC 2.1.1.12; METHIONINE-S-METHYLTRANSFERASE-RXN)
   enzyme: methionine S-methyltransferase, encoded by Brara.B01602
   follows step 2
2. L-homocysteine + S-methyl-L-methionine => 2 L-methionine + H+ (EC 2.1.1.10; MMUM-RXN)
   enzyme: homocysteine S-methyltransferase, encoded by Brara.D00015, Brara.F03307, Brara.I04378, Brara.E01993

Genes (5): Brara.B01602, Brara.D00015, Brara.F03307, Brara.I04378, Brara.E01993
